# Butanoate metabolism - Methylobacterium indicum
KEGG pathway mind00650
Organism: Methylobacterium indicum (Prokaryotes > Bacteria > Alphaproteobacteria > Methylobacterium)
Derived from the reference map by orthology, which does not show that the pathway is active here.
Class: Metabolism > Carbohydrate metabolism

[Ketone body biosynthesis, acetyl-CoA => acetoacetate/3-hydroxybutyrate/acetone (module M00088, partly present)]
Step 1: Acetyl-CoA <=> Acetoacetyl-CoA. 2 Acetyl-CoA <=> CoA + Acetoacetyl-CoA (R00238, EC 2.3.1.16, 2.3.1.9). Catalysed by acetyl-CoA C-acetyltransferase: mvi_47960, mvi_09970, phbA (mvi_34790), mvi_40850.
Step 2: Acetoacetyl-CoA + Acetyl-CoA => (S)-3-Hydroxy-3-methylglutaryl-CoA. Reaction R01978. No gene is listed for this step.
Step 3: (S)-3-Hydroxy-3-methylglutaryl-CoA => Acetoacetate + Acetyl-CoA. (S)-3-Hydroxy-3-methylglutaryl-CoA <=> Acetyl-CoA + Acetoacetate (R01360, EC 4.1.3.4). Catalysed by hydroxymethylglutaryl-CoA lyase: hmgL (mvi_53620), mvi_09650, mvi_23450.
Step 4: Acetoacetate <=> (R)-3-Hydroxybutanoate. (R)-3-Hydroxybutanoate + NAD+ <=> Acetoacetate + NADH + H+ (R01361, EC 1.1.1.30). Catalysed by 3-hydroxybutyrate dehydrogenase: bdhA (mvi_07150).
Step 5: From the product of step 3: Acetoacetate => Acetone. Acetoacetate <=> Acetone + CO2 (R01366, EC 4.1.1.4). Catalysed by acetoacetate decarboxylase: adc (mvi_07160).

[GABA (gamma-Aminobutyrate) shunt (module M00027, partly present)]
Step 1: L-Glutamate => 4-Aminobutanoate. Reaction R00261. No gene is listed for this step.
Step 2: 4-Aminobutanoate <=> Succinate semialdehyde. 4-Aminobutanoate + Pyruvate <=> Succinate semialdehyde + L-Alanine (R10178, EC 2.6.1.96). Catalysed by 4-aminobutyrate---pyruvate transaminase: mvi_00110.
Step 3: Succinate semialdehyde => Succinate. Succinate semialdehyde + NAD+ + H2O <=> Succinate + NADH + H+ (R00713, EC 1.2.1.16). Catalysed by succinate-semialdehyde dehydrogenase / glutarate-semialdehyde dehydrogenase: gabD-1 (mvi_09880), mvi_11480. Alternatively: Succinate semialdehyde + NADP+ + H2O <=> Succinate + NADPH + H+ (R00714, EC 1.2.1.16, 1.2.1.79). Catalysed by succinate-semialdehyde dehydrogenase / glutarate-semialdehyde dehydrogenase: gabD-1, mvi_11480.

[Further reactions]
Acetoacetate <=> Acetoacetyl-CoA. Succinyl-CoA + Acetoacetate <=> Succinate + Acetoacetyl-CoA (R00410, EC 2.8.3.5). Catalysed by 3-oxoacid CoA-transferase subunit A: pcaI (mvi_27720); 3-oxoacid CoA-transferase subunit B: pcaJ (mvi_27710).
Acetone => Methyl acetate. Acetone + NADPH + H+ + Oxygen <=> Methyl acetate + NADP+ + H2O (R10704, EC 1.14.13.226). Catalysed by acetone monooxygenase (methyl acetate-forming): mvi_45310.
Methyl acetate => Methanol. Methyl acetate + H2O <=> Acetate + Methanol (R10705, EC 3.1.1.114). Catalysed by methyl acetate hydrolase: mvi_45330, mvi_59900.
Succinate <=> Fumarate. Quinone + Succinate <=> Hydroquinone + Fumarate (R02164, EC 1.3.5.1). Catalysed by succinate dehydrogenase flavoprotein subunit: sdhA (mvi_45530); succinate dehydrogenase iron-sulfur subunit: sdhB (mvi_45560); succinate dehydrogenase cytochrome b subunit: sdhC (mvi_45510); succinate dehydrogenase membrane anchor subunit: mvi_45520.
(R)-Malate <=> Pyruvate. (R)-Malate + NAD+ <=> Pyruvate + CO2 + NADH + H+ (R00215, EC 1.1.1.83). Catalysed by tartrate dehydrogenase/decarboxylase / D-malate dehydrogenase: mvi_31270, mvi_37980.
Pyruvate => (S)-2-Acetolactate. (S)-2-Acetolactate + CO2 <=> 2 Pyruvate (R00226, EC 2.2.1.6). Catalysed by acetolactate synthase I/II/III large subunit: mvi_12030, mvi_37840, ilvG (mvi_38490); acetolactate synthase I/III small subunit: ilvH (mvi_12040).
Butanoyl-CoA => Crotonoyl-CoA. Butanoyl-CoA + FAD <=> FADH2 + Crotonoyl-CoA (R01175, EC 1.3.8.1). Catalysed by butyryl-CoA dehydrogenase: mvi_51270.
Crotonoyl-CoA <=> (S)-3-Hydroxybutanoyl-CoA. (S)-3-Hydroxybutanoyl-CoA <=> Crotonoyl-CoA + H2O (R03026, EC 4.2.1.150, 4.2.1.17). Catalysed by enoyl-CoA hydratase: mvi_31980; short-chain-enoyl-CoA hydratase: mvi_19360; 3-hydroxyacyl-CoA dehydrogenase / enoyl-CoA hydratase / 3-hydroxybutyryl-CoA epimerase: fadB_3 (mvi_40830).
(S)-3-Hydroxybutanoyl-CoA <=> Acetoacetyl-CoA. (S)-3-Hydroxybutanoyl-CoA + NAD+ <=> Acetoacetyl-CoA + NADH + H+ (R01975, EC 1.1.1.35). Catalysed by 3-hydroxyacyl-CoA dehydrogenase / enoyl-CoA hydratase / 3-hydroxybutyryl-CoA epimerase: fadB_3; 3-hydroxyacyl-CoA dehydrogenase: mvi_47950.
(S)-3-Hydroxybutanoyl-CoA <=> Acetoacetyl-CoA. (S)-3-Hydroxybutanoyl-CoA + NADP+ <=> Acetoacetyl-CoA + NADPH + H+ (R01976, EC 1.1.1.157). Catalysed by 3-hydroxybutyryl-CoA dehydrogenase: mvi_50160, hbdA (mvi_10620).
(S)-3-Hydroxybutanoyl-CoA <=> (R)-3-Hydroxybutanoyl-CoA (R03276, EC 5.1.2.3). Catalysed by 3-hydroxyacyl-CoA dehydrogenase / enoyl-CoA hydratase / 3-hydroxybutyryl-CoA epimerase: fadB_3.
(R)-3-Hydroxybutanoyl-CoA <=> Acetoacetyl-CoA. (R)-3-Hydroxybutanoyl-CoA + NADP+ <=> Acetoacetyl-CoA + NADPH + H+ (R01977, EC 1.1.1.36). Catalysed by acetoacetyl-CoA reductase: mvi_34800.
(R)-3-Hydroxybutanoyl-CoA <=> Crotonoyl-CoA. (R)-3-Hydroxybutanoyl-CoA <=> Crotonoyl-CoA + H2O (R03027, EC 4.2.1.55). Catalysed by 3-hydroxybutyryl-CoA dehydratase: phaJ (mvi_27470).
(R)-3-Hydroxybutanoyl-CoA <=> Poly-beta-hydroxybutyrate. n (R)-3-Hydroxybutanoyl-CoA <=> Poly-beta-hydroxybutyrate + n CoA (R04254, EC 2.3.1.304). Catalysed by poly[(R)-3-hydroxyalkanoate] polymerase subunit PhaC: phbC (mvi_44950).
Poly-beta-hydroxybutyrate <=> (R)-3-((R)-3-Hydroxybutanoyloxy)butanoate. Poly-beta-hydroxybutyrate + H2O <=> Poly[(R)-3-hydroxybutanoate]x + (R)-3-((R)-3-Hydroxybutanoyloxy)butanoate (R05118, EC 3.1.1.75). Catalysed by poly(3-hydroxybutyrate) depolymerase: mvi_12660, mvi_18110.
4-Hydroxybutanoic acid <=> Succinate semialdehyde. 4-Hydroxybutanoic acid + NAD+ <=> Succinate semialdehyde + NADH + H+ (R01644, EC 1.1.1.61). Catalysed by 4-hydroxybutyrate dehydrogenase: mvi_51370.
Maleic acid <=> Fumarate (R01087, EC 5.2.1.1). Catalysed by maleate isomerase: mvi_51360, mvi_15390.
